L-histidine biosynthesis in Mycobacterium hiberniae

Class: Amino-acid biosynthesis. Proteins placed by automatic annotation (unreviewed entries).

Sub-pathway: L-histidine from 5-phospho-alpha-D-ribose 1-diphosphate
Step 1 of 9: ATP phosphoribosyltransferase (EC 2.4.2.17). Genes: hisG (MHIB_12170, A0A7I7WZ12)
  1-(5-phospho-beta-D-ribosyl)-ATP + diphosphate = 5-phospho-alpha-D-ribose 1-diphosphate + ATP [RHEA:18473]
Step 2 of 9: phosphoribosyl-ATP diphosphatase (EC 3.6.1.31). Genes: hisE (MHIB_12160, A0A7I7X3F4)
  1-(5-phospho-beta-D-ribosyl)-ATP + H2O = 1-(5-phospho-beta-D-ribosyl)-5'-AMP + diphosphate + H(+) [RHEA:22828]
Step 3 of 9: phosphoribosyl-AMP cyclohydrolase (EC 3.5.4.19); phosphoribosyl-ATP diphosphatase (EC 3.6.1.31). Genes: hisI (MHIB_16000, A0A7I7X160)
  1-(5-phospho-beta-D-ribosyl)-5'-AMP + H2O = 1-(5-phospho-beta-D-ribosyl)-5-[(5-phospho-beta-D-ribosylamino)methylideneamino]imidazole-4-carboxamide [RHEA:20049]
  1-(5-phospho-beta-D-ribosyl)-ATP + H2O = 1-(5-phospho-beta-D-ribosyl)-5'-AMP + diphosphate + H(+) [RHEA:22828]
Step 4 of 9: 1-(5-phosphoribosyl)-5-[(5-phosphoribosylamino)methylideneamino]imidazole-4-carboxamide isomerase (EC 5.3.1.16); phosphoribosylanthranilate isomerase (EC 5.3.1.24). Genes: priA_1 (MHIB_16030, A0A7I7X1Y4)
  1-(5-phospho-beta-D-ribosyl)-5-[(5-phospho-beta-D-ribosylamino)methylideneamino]imidazole-4-carboxamide = 5-[(5-phospho-1-deoxy-D-ribulos-1-ylimino)methylamino]-1-(5-phospho-beta-D-ribosyl)imidazole-4-carboxamide [RHEA:15469]
  N-(5-phospho-beta-D-ribosyl)anthranilate = 1-(2-carboxyphenylamino)-1-deoxy-D-ribulose 5-phosphate [RHEA:21540]
Step 5 of 9: imidazole glycerol-phosphate synthase (EC 4.3.2.10). Genes: hisF (MHIB_16010, A0A7I7X2U4)
  5-[(5-phospho-1-deoxy-D-ribulos-1-ylimino)methylamino]-1-(5-phospho-beta-D-ribosyl)imidazole-4-carboxamide + L-glutamine = D-erythro-1-(imidazol-4-yl)glycerol 3-phosphate + 5-amino-1-(5-phospho-beta-D-ribosyl)imidazole-4-carboxamide + L-glutamate + H(+) [RHEA:24793]
Step 5 of 9: imidazole glycerol-phosphate synthase (EC 4.3.2.10); glutaminase (EC 3.5.1.2). Genes: hisH (MHIB_16040, A0A7I7X0A0)
  5-[(5-phospho-1-deoxy-D-ribulos-1-ylimino)methylamino]-1-(5-phospho-beta-D-ribosyl)imidazole-4-carboxamide + L-glutamine = D-erythro-1-(imidazol-4-yl)glycerol 3-phosphate + 5-amino-1-(5-phospho-beta-D-ribosyl)imidazole-4-carboxamide + L-glutamate + H(+) [RHEA:24793]
  L-glutamine + H2O = L-glutamate + NH4(+) [RHEA:15889]
Step 6 of 9: imidazoleglycerol-phosphate dehydratase (EC 4.2.1.19). Genes: hisB (MHIB_16050, A0A7I7X2T2)
  D-erythro-1-(imidazol-4-yl)glycerol 3-phosphate = 3-(imidazol-4-yl)-2-oxopropyl phosphate + H2O [RHEA:11040]
Step 7 of 9: histidinol-phosphate transaminase (EC 2.6.1.9). Genes: hisC_1 (MHIB_16060, A0A7I7X4G4)
  L-histidinol phosphate + 2-oxoglutarate = 3-(imidazol-4-yl)-2-oxopropyl phosphate + L-glutamate [RHEA:23744]
Step 8 of 9: histidinol-phosphatase (EC 3.1.3.15); inositol-phosphate phosphatase (EC 3.1.3.25). Genes: MHIB_22640 (A0A7I7X2D6)
  L-histidinol phosphate + H2O = L-histidinol + phosphate [RHEA:14465]
  a myo-inositol phosphate + H2O = myo-inositol + phosphate [RHEA:24056]
Step 9 of 9: histidinol dehydrogenase (EC 1.1.1.23). Genes: hisD (MHIB_16070, A0A7I7X013)
  L-histidinol + 2 NAD(+) + H2O = L-histidine + 2 NADH + 3 H(+) [RHEA:20641]
